One subsystem of EMBL GEMs Adhaeribacter aquaticus DSM 16391, a genome-scale metabolic model of Adhaeribacter aquaticus DSM 16391: 3 reactions and 2 genes.
The model file names no subsystems; reactions are grouped by the subsystem or pathway that their identifiers have in BiGG, VMH, KEGG or MetaCyc, so a group may be only a fragment of its pathway.

1. Glycine C acetyltransferase  irreversible, EC 2.3.1.37
   L-2-Amino-3-oxobutanoate + CoA => Acetyl-CoA + Glycine  (cytosol)
   Genes: WP_026464490.1

2. L-allo-Threonine Aldolase, EC 4.1.2.5
   L-Allo-threonine => Acetaldehyde + Glycine  (cytosol)
   Genes: WP_026462462.1

3. Threonine aldolase, EC 4.1.2.5
   L-Threonine => Acetaldehyde + Glycine  (cytosol)
   Genes: WP_026462462.1

Genes: WP_026464490.1, WP_026462462.1

Subsystem: Glycine, serine, alanine, and threonine metabolism